EMBL GEMs Rhodospirillum rubrum ATCC 11170: Methylglyoxal Metabolism
Organism: Rhodospirillum rubrum ATCC 11170
4 reactions and 6 genes.
The model file names no subsystems; reactions are grouped by the subsystem or pathway that their identifiers have in BiGG, VMH, KEGG or MetaCyc, so a group may be only a fragment of its pathway.

1. Methylglyoxal synthase, EC 4.2.3.3
   Dihydroxyacetone phosphate -> Methylglyoxal + Phosphate  (cytosol)
   Genes: YP_427155.1 or YP_428371.1 (can also be spontaneous)

2. Aldose reductase (methylglyoxal), EC 1.1.1.-
   H+ + Methylglyoxal + NADPH -> Acetol + NADP+  (cytosol)
   Genes: YP_425380.1

3. Lactoylglutathione lyase, EC 4.4.1.5
   Reduced glutathione + Methylglyoxal -> (R)-S-Lactoylglutathione  (cytosol)
   Genes: YP_427553.1

4. Hydroxyacylglutathione hydrolase, EC 3.1.2.6
   H2O + (R)-S-Lactoylglutathione -> Reduced glutathione + H+ + D-Lactate  (cytosol)
   Genes: YP_426609.1 or YP_428352.1

Genes: YP_425380.1, YP_426609.1, YP_428352.1, YP_427553.1, YP_427155.1, YP_428371.1